A KEGG organism pathway
Organism: Pseudalkalibacillus nanhaiensis (Prokaryotes > Bacteria > Bacilli > Pseudalkalibacillus)
The steps and any description are KEGG's general ones. This genome's genes are matched to them by orthology.
Only part of this genome's gene assignments is listed here.

## Reactions
  UDP-N-acetyl-D-glucosamine + di-trans,poly-cis-Undecaprenyl phosphate => N-Acetyl-alpha-D-glucosaminyl-diphospho-ditrans,octacis-undecaprenol. UDP-N-acetyl-D-glucosamine + di-trans,poly-cis-Undecaprenyl phosphate <=> N-Acetyl-alpha-D-glucosaminyl-diphospho-ditrans,octacis-undecaprenol + UMP (R12859, EC 2.7.8.33). Catalysed by UDP-GlcNAc:undecaprenyl-phosphate/decaprenyl-phosphate GlcNAc-1-phosphate transferase: V1497_16760.
  Phosphatidylglycerol + Glc2-DAG => GroP-Glc2DAG. Phosphatidylglycerol + Glc2-DAG <=> 1,2-Diacyl-sn-glycerol + GroP-Glc2DAG (R12900, EC 2.7.8.20). Catalysed by lipoteichoic acid synthase: V1497_12140.
  Phosphatidylglycerol + GroP-Glc2DAG => Polyglycerolphosphate lipoteichoic acid. n Phosphatidylglycerol + GroP-Glc2DAG <=> n 1,2-Diacyl-sn-glycerol + Polyglycerolphosphate lipoteichoic acid (R12901). Catalysed by lipoteichoic acid synthase: V1497_12140.
  Phosphatidylglycerol + GroP-Gal-Glc-DAG => Polyglycerolphosphate lipoteichoic acid. n Phosphatidylglycerol + GroP-Gal-Glc-DAG <=> n 1,2-Diacyl-sn-glycerol + Polyglycerolphosphate lipoteichoic acid (R12813). Catalysed by lipoteichoic acid synthase: V1497_12140.

Name of this pathway: Teichoic acid biosynthesis - Pseudalkalibacillus nanhaiensis
KEGG pathway pnh00552
Class: Metabolism > Glycan biosynthesis and metabolism
